A KEGG organism pathway
Organism: Penaeus vannamei (Pacific white shrimp) (Eukaryotes > Animals > other Arthropods > Crustaceans)
The steps and any description are KEGG's general ones. This genome's genes are matched to them by orthology.

## Reaction sequence 1
(1) L-Tyrosine <=> 3-(4-Hydroxyphenyl)pyruvate. L-Tyrosine + 2-Oxoglutarate <=> 3-(4-Hydroxyphenyl)pyruvate + L-Glutamate (R00734, EC 2.6.1.1, 2.6.1.5). Catalysed by tyrosine aminotransferase: 113800061; aspartate aminotransferase, cytoplasmic: Got1 (113830463); aspartate aminotransferase, mitochondrial: Got2 (113812988).
(2) 3-(4-Hydroxyphenyl)pyruvate => Homogentisate. 3-(4-Hydroxyphenyl)pyruvate + Oxygen <=> Homogentisate + CO2 (R02521, EC 1.13.11.27). Catalysed by 4-hydroxyphenylpyruvate dioxygenase: 113815686.
(3) Homogentisate => 4-Maleylacetoacetate. Homogentisate + Oxygen <=> 4-Maleylacetoacetate (R02519, EC 1.13.11.5). Catalysed by homogentisate 1,2-dioxygenase: hgo (113816912).
(4) 4-Maleylacetoacetate <=> 4-Fumarylacetoacetate (R03181, EC 5.2.1.2). Catalysed by maleylacetoacetate isomerase: 113817865.
(5) 4-Fumarylacetoacetate => Acetoacetate + Fumarate. Acetoacetate + Fumarate <=> 4-Fumarylacetoacetate + H2O (R01364, EC 3.7.1.2). Catalysed by fumarylacetoacetase: Faa (113805315).

## Reaction sequence 2 (genes listed for only part of it)
(1) L-Tyrosine => 3,4-Dihydroxy-L-phenylalanine. L-Tyrosine + Oxygen <=> 3,4-Dihydroxy-L-phenylalanine + H2O (R00731, EC 1.14.18.1). Catalysed by tyrosinase: 113827912. Alternatively: Tetrahydrobiopterin + L-Tyrosine + Oxygen <=> 3,4-Dihydroxy-L-phenylalanine + Dihydrobiopterin + H2O (R01815, EC 1.14.16.2). Catalysed by tyrosine 3-monooxygenase: ple (113810884).
(2) 3,4-Dihydroxy-L-phenylalanine => Dopamine. 3,4-Dihydroxy-L-phenylalanine <=> Dopamine + CO2 (R02080, EC 4.1.1.28). Catalysed by aromatic-L-amino-acid/L-tryptophan decarboxylase: 113819273, Ddc (113822883).
(3) Dopamine => L-Noradrenaline. Reaction R02535. No gene is listed for this step.
(4) L-Noradrenaline => L-Adrenaline. Reaction R02533. No gene is listed for this step.

## Further reactions
  3,4-Dihydroxyphenylacetaldehyde => 3,4-Dihydroxyphenylacetate. 3,4-Dihydroxyphenylacetaldehyde + NAD+ + H2O <=> 3,4-Dihydroxyphenylacetate + NADH + H+ (R03300, EC 1.2.1.5). Catalysed by aldehyde dehydrogenase (NAD(P)+): Aldh-III (113807648), 113825730.
  3,4-Dihydroxyphenylacetaldehyde => 3,4-Dihydroxyphenylacetate. 3,4-Dihydroxyphenylacetaldehyde + NADP+ + H2O <=> 3,4-Dihydroxyphenylacetate + NADPH + H+ (R03302, EC 1.2.1.5). Catalysed by aldehyde dehydrogenase (NAD(P)+): Aldh-III, 113825730.
  5,6-Dihydroxyindole => Indole-5,6-quinone. 2 5,6-Dihydroxyindole + Oxygen <=> 2 Indole-5,6-quinone + 2 H2O (R04884, EC 1.14.18.1). Catalysed by tyrosinase: 113827912.
  L-Tyrosine => Tyramine. L-Tyrosine <=> Tyramine + CO2 (R00736, EC 4.1.1.28). Catalysed by aromatic-L-amino-acid/L-tryptophan decarboxylase: 113819273, Ddc.
  Tyramine => 4-Hydroxyphenylacetaldehyde. Tyramine + H2O + Oxygen <=> 4-Hydroxyphenylacetaldehyde + Ammonia + Hydrogen peroxide (R02382, EC 1.4.3.4). Catalysed by monoamine oxidase: shps (113821778).
  4-Hydroxyphenylacetaldehyde <=> 4-Hydroxyphenylacetate. 4-Hydroxyphenylacetaldehyde + NAD+ + H2O <=> 4-Hydroxyphenylacetate + NADH + H+ (R02695, EC 1.2.1.5). Catalysed by aldehyde dehydrogenase (NAD(P)+): Aldh-III, 113825730.
  3-Fumarylpyruvate => Pyruvate + Fumarate. 3-Fumarylpyruvate + H2O <=> Fumarate + Pyruvate (R01085, EC 3.7.1.5). Catalysed by acylpyruvate hydrolase: 113829271.
  4-Hydroxyphenylacetaldehyde <=> 4-Hydroxyphenylacetate. 4-Hydroxyphenylacetaldehyde + NADP+ + H2O <=> 4-Hydroxyphenylacetate + NADPH + H+ (R02697, EC 1.2.1.5). Catalysed by aldehyde dehydrogenase (NAD(P)+): Aldh-III, 113825730.
  L-Tyrosine => Dopaquinone. 3,4-Dihydroxy-L-phenylalanine + L-Tyrosine + Oxygen <=> Dopaquinone + 3,4-Dihydroxy-L-phenylalanine + H2O (R02078, EC 1.14.18.1). Catalysed by tyrosinase: 113827912.
  3-(4-Hydroxyphenyl)pyruvate <=> 2-Hydroxy-3-(4-hydroxyphenyl)propenoate (R03342, EC 5.3.2.1). Catalysed by phenylpyruvate tautomerase: 113803305.
  Dopamine => 3,4-Dihydroxyphenylacetaldehyde. Dopamine + H2O + Oxygen <=> 3,4-Dihydroxyphenylacetaldehyde + Ammonia + Hydrogen peroxide (R04300, EC 1.4.3.4). Catalysed by monoamine oxidase: shps.
  3-Methoxytyramine => 3-Methoxy-4-hydroxyphenylacetaldehyde. 3-Methoxytyramine + H2O + Oxygen <=> 3-Methoxy-4-hydroxyphenylacetaldehyde + Hydrogen peroxide + Ammonia (R04890, EC 1.4.3.4). Catalysed by monoamine oxidase: shps.
  3-Methoxy-4-hydroxyphenylacetaldehyde => Homovanillate. 3-Methoxy-4-hydroxyphenylacetaldehyde + NAD+ + H2O <=> Homovanillate + NADH + H+ (R04888, EC 1.2.1.5). Catalysed by aldehyde dehydrogenase (NAD(P)+): Aldh-III, 113825730.
  3-Methoxy-4-hydroxyphenylacetaldehyde => Homovanillate. 3-Methoxy-4-hydroxyphenylacetaldehyde + NADP+ + H2O <=> Homovanillate + NADPH + H+ (R04889, EC 1.2.1.5). Catalysed by aldehyde dehydrogenase (NAD(P)+): Aldh-III, 113825730.
  L-Noradrenaline => 3,4-Dihydroxymandelaldehyde. L-Noradrenaline + H2O + Oxygen <=> 3,4-Dihydroxymandelaldehyde + Ammonia + Hydrogen peroxide (R02532, EC 1.4.3.4). Catalysed by monoamine oxidase: shps.
  3,4-Dihydroxymandelaldehyde <=> 3,4-Dihydroxymandelate. 3,4-Dihydroxymandelaldehyde + NAD+ + H2O <=> 3,4-Dihydroxymandelate + NADH + H+ (R04882, EC 1.2.1.5). Catalysed by aldehyde dehydrogenase (NAD(P)+): Aldh-III, 113825730.
  3,4-Dihydroxymandelaldehyde <=> 3,4-Dihydroxymandelate. 3,4-Dihydroxymandelaldehyde + NADP+ + H2O <=> 3,4-Dihydroxymandelate + NADPH + H+ (R04883, EC 1.2.1.5). Catalysed by aldehyde dehydrogenase (NAD(P)+): Aldh-III, 113825730.
  L-Normetanephrine => 3-Methoxy-4-hydroxyphenylglycolaldehyde. L-Normetanephrine + H2O + Oxygen <=> 3-Methoxy-4-hydroxyphenylglycolaldehyde + Ammonia + Hydrogen peroxide (R04893, EC 1.4.3.4). Catalysed by monoamine oxidase: shps.
  3-Methoxy-4-hydroxyphenylglycolaldehyde => 3-Methoxy-4-hydroxymandelate. 3-Methoxy-4-hydroxyphenylglycolaldehyde + NAD+ + H2O <=> 3-Methoxy-4-hydroxymandelate + NADH + H+ (R04891, EC 1.2.1.5). Catalysed by aldehyde dehydrogenase (NAD(P)+): Aldh-III, 113825730.
  3-Methoxy-4-hydroxyphenylglycolaldehyde => 3-Methoxy-4-hydroxymandelate. 3-Methoxy-4-hydroxyphenylglycolaldehyde + NADP+ + H2O <=> 3-Methoxy-4-hydroxymandelate + NADPH + H+ (R04892, EC 1.2.1.5). Catalysed by aldehyde dehydrogenase (NAD(P)+): Aldh-III, 113825730.
  L-Adrenaline => 3,4-Dihydroxymandelaldehyde. L-Adrenaline + H2O + Oxygen <=> 3,4-Dihydroxymandelaldehyde + Methylamine + Hydrogen peroxide (R02919, EC 1.4.3.4). Catalysed by monoamine oxidase: shps.
  L-Metanephrine => 3-Methoxy-4-hydroxyphenylglycolaldehyde. L-Metanephrine + H2O + Oxygen <=> 3-Methoxy-4-hydroxyphenylglycolaldehyde + Hydrogen peroxide + Methylamine (R04894, EC 1.4.3.4). Catalysed by monoamine oxidase: shps.
  3,4-Dihydroxyphenylethyleneglycol <=> 3,4-Dihydroxymandelaldehyde. 3,4-Dihydroxyphenylethyleneglycol + NAD+ <=> 3,4-Dihydroxymandelaldehyde + NADH + H+ (R04880, EC 1.1.1.1). Catalysed by S-(hydroxymethyl)glutathione dehydrogenase / alcohol dehydrogenase: 113800170, 113800171.

## Other genes on the map
  113823929: aromatic-L-amino-acid decarboxylase isoform X1 [K22329; EC 4.1.1.25]

## Compounds on the reference map, across all species
Pyruvate; Succinate; L-Tyrosine; Fumarate; Phenol; Acetoacetate; Succinate semialdehyde; 3,4-Dihydroxy-L-phenylalanine; Tyramine; Hydroquinone; Homogentisate; L-Noradrenaline; 2,5-Dihydroxybenzoate; 4-Hydroxyphenylacetate; L-Adrenaline; 4-Coumarate; Dopaquinone; 4-Maleylacetoacetate; 3,5-Diiodo-L-tyrosine; 4-Fumarylacetoacetate; 3,4-Dihydroxyphenylacetate; 3-(4-Hydroxyphenyl)pyruvate; Maleic acid; L-Dopachrome; Thyroxine; Rosmarinate; Maleylpyruvate; N-Methyltyramine; Triiodothyronine; 3-Fumarylpyruvate; 3-Iodo-L-tyrosine; 2-Oxohept-3-enedioate; 4-Chlorophenylacetate; Dopamine; 4-Hydroxyphenylacetaldehyde; (R)-3-(4-Hydroxyphenyl)lactate; 3,4-Dihydroxyphenylacetaldehyde; 3-(3,4-Dihydroxyphenyl)pyruvate; 5-Carboxy-2-oxohept-3-enedioate; 5,6-Dihydroxyindole-2-carboxylate; 5-Carboxymethyl-2-hydroxymuconate; 3-Amino-3-(4-hydroxyphenyl)propanoate; 2-Hydroxy-5-carboxymethylmuconate semialdehyde; 4-(L-Alanin-3-yl)-2-hydroxy-cis,cis-muconate 6-semialdehyde; 5-(L-Alanin-3-yl)-2-hydroxy-cis,cis-muconate 6-semialdehyde; 4-Hydroxyphenylacetyl-CoA; 2-Hydroxy-3-(4-hydroxyphenyl)propenoate; 3,4-Dihydroxyphenylethyleneglycol; 3,4-Dihydroxymandelaldehyde; 5,6-Dihydroxyindole; Indole-5,6-quinone; 3,4-Dihydroxymandelate; 3-Methoxy-4-hydroxyphenylacetaldehyde; Homovanillate; 3-Methoxy-4-hydroxyphenylglycolaldehyde; 3-Methoxy-4-hydroxymandelate; Gentisate aldehyde; 3-Methoxytyramine; L-Metanephrine; L-Normetanephrine; 3-Hydroxyphenylacetate; 3-Methoxy-4-hydroxyphenylethyleneglycol; 4-Hydroxyphenylacetylglutamic acid; p-Hydroxyphenylacetylglycine; 2-Hydroxyhepta-2,4-dienedioate; 2-Carboxy-2,3-dihydro-5,6-dihydroxyindole; 4-Hydroxyphenylethanol; Salidroside; Stizolobate; Stizolobinate; Hordenine; 2,4-Dihydroxyhept-2-enedioate; 3,4-Dihydroxyphenylpropanoate; Cysteinyldopa; Phaeomelanin; Eumelanin; 5,6-Indolequinone-2-carboxylic acid; (R)-3-(3,4-Dihydroxyphenyl)lactate

Name of this pathway: Tyrosine metabolism - Penaeus vannamei (Pacific white shrimp)
KEGG pathway pvm00350
Class: Metabolism > Amino acid metabolism

## Modules complete in this genome
  Tyrosine degradation, tyrosine => homogentisate (M00044)

## Related pathways
  Citrate cycle (TCA cycle); Phenylalanine metabolism; Phenylalanine, tyrosine and tryptophan biosynthesis; Pyruvate metabolism; Butanoate metabolism
